Organism: Ostreococcus lucimarinus
Source: MapMan bin assignment (Mercator4 X4, Ensembl Plants 39)

Genes assigned to this bin (2):
- OSTLU_9177 (hypothetical protein)
- OSTLU_9473 (predicted protein)

MapMan bin: RNA processing > RNA splicing > U2-type-intron-specific major spliceosome > U2 small nuclear ribonucleoprotein particle (snRNP) > SF1 pre-mRNA splicing factor
Identifier: 16.4.1.2.9
Parent bin: RNA processing > RNA splicing > U2-type-intron-specific major spliceosome > U2 small nuclear ribonucleoprotein particle (snRNP)
